L-phenylalanine biosynthesis in Eilatimonas milleporae

Class: Amino-acid biosynthesis. Proteins placed by automatic annotation (unreviewed entries).

Sub-pathway: phenylpyruvate from prephenate
Step 1 of 1: prephenate dehydratase (EC 4.2.1.51). Genes: BXY39_3834 (A0A3M0C1F1)
  prephenate + H(+) = 3-phenylpyruvate + CO2 + H2O [RHEA:21648]
